Betaine biosynthesis via choline pathway in Pseudaminobacter salicylatoxidans

Class: Amine and polyamine biosynthesis. Proteins placed by automatic annotation (unreviewed entries).

Sub-pathway: betaine from betaine aldehyde
Step 1 of 1: betaine-aldehyde dehydrogenase (EC 1.2.1.8); choline dehydrogenase (EC 1.1.99.1). Genes: betA (C7441_103230, A0A316CTB1)
  betaine aldehyde + NAD(+) + H2O = glycine betaine + NADH + 2 H(+) [RHEA:15305]
  choline + A = betaine aldehyde + AH2 [RHEA:17433]
Step 1 of 1: betaine-aldehyde dehydrogenase (EC 1.2.1.8). Genes: betB (C7441_103232, A0A316C8I6)
  betaine aldehyde + NAD(+) + H2O = glycine betaine + NADH + 2 H(+) [RHEA:15305]
  betaine aldehyde + NADP(+) + H2O = glycine betaine + NADPH + 2 H(+) [RHEA:30067]

Not placed at a step:
Other members. Genes: betI (C7441_103228, A0A316C6G9)
